Pathway: Virion - Lassa virus and SFTS virus - Petaurus breviceps papuanus (sugar glider)
KEGG pathway pbrv03273
Organism: Petaurus breviceps papuanus (sugar glider) (Eukaryotes > Animals > Mammals > other Metatheria)
Derived from the reference map by orthology, which does not show that the pathway is active here.
Class: Genetic Information Processing > Information processing in viruses

[Genes]
- DAG1 (138167090): dystroglycan 1 [K06265]
- TFRC (138143744): transferrin receptor [K06503]
- LAMP1 (138165757): lysosomal-associated membrane protein 1/2 [K06528]
- LAMP2 (138172405): lysosomal-associated membrane protein 1/2 [K06528]
- CD209 (138177308): C-type lectin domain family 4 member L/M [K06563]
- MYH9 (138156629): myosin heavy chain 9/10/11/14 [K10352]
- MYH11 (138160008): myosin heavy chain 9/10/11/14 [K10352]
- MYH14 (138170846): myosin heavy chain 9/10/11/14 [K10352]
- MYH10 (138174014): myosin heavy chain 9/10/11/14 [K10352]
- 138145143: protocadherin delta 1 [K16498]
- PCDH20 (138146621): protocadherin delta 1 [K16498]
- PCDH7 (138146687): protocadherin delta 1 [K16498]
- PCDH1 (138172822): protocadherin delta 1 [K16498]
- 138177479: protocadherin delta 1 [K16498]
